Organism: Medicago truncatula
Source: MapMan bin assignment (PLAZA 5.0)

Genes assigned to this bin (2):
- Medtr2g055910
- Medtr4g112350

MapMan bin: Cytoskeleton organisation > microtubular network > Kinesin microtubule-based motor protein activities > motor protein (Kinesin-8)
Identifier: 20.1.3.7
Parent bin: Cytoskeleton organisation > microtubular network > Kinesin microtubule-based motor protein activities
